Terpenoid biosynthesis in Penicillium oxalicum 114-2

Class: Secondary metabolite biosynthesis. Proteins placed by automatic annotation (unreviewed entries).

Member: 4-hydroxybenzoate polyprenyltransferase (EC 2.5.1.39). Genes: PDE_09077 (S7ZTS5)
  an all-trans-polyprenyl diphosphate + 4-hydroxybenzoate = a 4-hydroxy-3-(all-trans-polyprenyl)benzoate + diphosphate [RHEA:44504]
Other members. Genes: PDE_05581 (S7ZJZ4), PDE_10005 (S7ZWB5)
